Organism: Eudyptes chrysocome. Proteins placed by automatic annotation (unreviewed entries).

Member: gluconokinase (EC 2.7.1.12). Genes: Idnk (FQV12_0012327, A0A8J4KDQ0)
  D-gluconate + ATP = 6-phospho-D-gluconate + ADP + H(+) [RHEA:19433]

Pathway: D-gluconate degradation (carbohydrate acid metabolism) in Eudyptes chrysocome.
